A KEGG organism pathway
Organism: Cohnella candida (Prokaryotes > Bacteria > Bacilli > Cohnella)
The steps and any description are KEGG's general ones. This genome's genes are matched to them by orthology.

[Reaction sequence 1]
1) L-Glutamyl-tRNA(Glu) => (S)-4-Amino-5-oxopentanoate. L-Glutamyl-tRNA(Glu) + NADPH + H+ <=> (S)-4-Amino-5-oxopentanoate + tRNA(Glu) + NADP+ (R04109, EC 1.2.1.70). Catalysed by glutamyl-tRNA reductase: EAV92_11995.
2) (S)-4-Amino-5-oxopentanoate => 5-Aminolevulinate. 5-Aminolevulinate <=> (S)-4-Amino-5-oxopentanoate (R02272, EC 5.4.3.8). Catalysed by glutamate-1-semialdehyde 2,1-aminomutase: hemL (EAV92_11960), EAV92_15295, EAV92_23960.
3) 5-Aminolevulinate => Porphobilinogen. 2 5-Aminolevulinate <=> Porphobilinogen + 2 H2O (R00036, EC 4.2.1.24). Catalysed by porphobilinogen synthase: hemB (EAV92_11970).
4) Porphobilinogen => Hydroxymethylbilane. 4 Porphobilinogen + H2O <=> Hydroxymethylbilane + 4 Ammonia (R00084, EC 2.5.1.61). Catalysed by hydroxymethylbilane synthase: EAV92_11980.
5) Hydroxymethylbilane => Uroporphyrinogen III. Hydroxymethylbilane <=> Uroporphyrinogen III + H2O (R03165, EC 4.2.1.75). Catalysed by uroporphyrinogen III methyltransferase / synthase: cobA (EAV92_11975).
6) Uroporphyrinogen III => Coproporphyrinogen III. Uroporphyrinogen III <=> Coproporphyrinogen III + 4 CO2 (R03197, EC 4.1.1.37). Catalysed by uroporphyrinogen decarboxylase: hemE (EAV92_03085).
7) Coproporphyrinogen III => Coproporphyrin III. Coproporphyrinogen III + 3 Oxygen <=> Coproporphyrin III + 3 Hydrogen peroxide (R04178, EC 1.3.3.15). Catalysed by protoporphyrinogen/coproporphyrinogen III oxidase: hemG (EAV92_03095).
8) Coproporphyrin III => Fe-coproporphyrin III. Fe-coproporphyrin III + 2 H+ <=> Coproporphyrin III + Fe2+ (R11329, EC 4.99.1.9). Catalysed by protoporphyrin/coproporphyrin ferrochelatase: EAV92_03090.
9) Fe-coproporphyrin III => Heme. Fe-coproporphyrin III + 2 Hydrogen peroxide <=> Heme + 2 CO2 + 4 H2O (R11522, EC 1.3.98.5). Catalysed by hydrogen peroxide-dependent heme synthase: EAV92_01500.

[Reaction sequence 2 (genes listed for only part of it)]
1) L-Glutamate => L-Glutamyl-tRNA(Glu). tRNA(Glu) + L-Glutamate + ATP <=> L-Glutamyl-tRNA(Glu) + Diphosphate + AMP (R05578, EC 6.1.1.17). Catalysed by glutamyl-tRNA synthetase: EAV92_08040.
2) L-Glutamyl-tRNA(Glu) => (S)-4-Amino-5-oxopentanoate. Reaction R04109 (EAV92_11995), as in step 1 of reaction sequence 1.
3) (S)-4-Amino-5-oxopentanoate => 5-Aminolevulinate. Reaction R02272 (hemL, EAV92_15295, EAV92_23960), as in step 2 of reaction sequence 1.
4) 5-Aminolevulinate => Porphobilinogen. Reaction R00036 (hemB), as in step 3 of reaction sequence 1.
5) Porphobilinogen => Hydroxymethylbilane. Reaction R00084 (EAV92_11980), as in step 4 of reaction sequence 1.
6) Hydroxymethylbilane => Uroporphyrinogen III. Reaction R03165 (cobA), as in step 5 of reaction sequence 1.
7) Uroporphyrinogen III => Coproporphyrinogen III. Reaction R03197 (hemE), as in step 6 of reaction sequence 1.
8) Coproporphyrinogen III => Protoporphyrinogen IX. Reaction R03220 or R06895. No gene is listed for this step.
9) Protoporphyrinogen IX => Protoporphyrin. Protoporphyrinogen IX + 3 Oxygen <=> Protoporphyrin + 3 Hydrogen peroxide (R03222, EC 1.3.3.4). Catalysed by protoporphyrinogen/coproporphyrinogen III oxidase: hemG.
10) Protoporphyrin => Heme. Protoporphyrin + Fe2+ <=> Heme + 2 H+ (R00310, EC 4.98.1.1). Catalysed by protoporphyrin/coproporphyrin ferrochelatase: EAV92_03090.

[Reaction sequence 3 (genes listed for only part of it)]
1) L-Glutamyl-tRNA(Glu) => (S)-4-Amino-5-oxopentanoate. Reaction R04109 (EAV92_11995), as in step 1 of reaction sequence 1.
2) (S)-4-Amino-5-oxopentanoate => 5-Aminolevulinate. Reaction R02272 (hemL, EAV92_15295, EAV92_23960), as in step 2 of reaction sequence 1.
3) 5-Aminolevulinate => Porphobilinogen. Reaction R00036 (hemB), as in step 3 of reaction sequence 1.
4) Porphobilinogen => Hydroxymethylbilane. Reaction R00084 (EAV92_11980), as in step 4 of reaction sequence 1.
5) Hydroxymethylbilane => Uroporphyrinogen III. Reaction R03165 (cobA), as in step 5 of reaction sequence 1.
6) Uroporphyrinogen III => Precorrin 2. 2 S-Adenosyl-L-methionine + Uroporphyrinogen III <=> 2 S-Adenosyl-L-homocysteine + Precorrin 2 (R03194, EC 2.1.1.107). Catalysed by uroporphyrinogen III methyltransferase / synthase: cobA.
7) Precorrin 2 => Sirohydrochlorin. Precorrin 2 + NAD+ <=> Sirohydrochlorin + NADH + H+ (R03947, EC 1.3.1.76). Catalysed by precorrin-2 dehydrogenase: EAV92_11985.
8) Sirohydrochlorin => Siroheme. Reaction R02864. No gene is listed for this step.

[Further reactions]
- Cob(II)yrinate a,c diamide => Adenosyl cobyrinate a,c diamide. 2 ATP + 2 Cob(II)yrinate a,c diamide + [Reduced NADPH---hemoprotein reductase] <=> 2 Triphosphate + 2 Adenosyl cobyrinate a,c diamide + [Oxidized NADPH---hemoprotein reductase] (R12184, EC 2.5.1.17). Catalysed by cob(I)alamin adenosyltransferase: EAV92_13985.
- Cob(I)yrinate a,c diamide => Adenosyl cobyrinate a,c diamide. Cob(I)yrinate a,c diamide + ATP <=> Adenosyl cobyrinate a,c diamide + Triphosphate (R05220, EC 2.5.1.17). Catalysed by cob(I)alamin adenosyltransferase: EAV92_13985.
- Uroporphyrinogen I => Coproporphyrinogen I. Uroporphyrinogen I <=> Coproporphyrinogen I + 4 CO2 (R04972, EC 4.1.1.37). Catalysed by uroporphyrinogen decarboxylase: hemE.
- Heme => Heme O. Heme + H2O + trans,trans-Farnesyl diphosphate <=> Heme O + Diphosphate (R07411, EC 2.5.1.141). Catalysed by heme o synthase: EAV92_01355.
- Heme O => Heme A. Heme O + H2O + 2 Acceptor <=> Heme A + 2 Reduced acceptor (R07412, EC 1.17.99.9). Catalysed by heme a synthase: EAV92_01415.
- Cob(I)alamin => Cobamide coenzyme. ATP + Cob(I)alamin <=> Triphosphate + Cobamide coenzyme (R01492, EC 2.5.1.17). Catalysed by cob(I)alamin adenosyltransferase: EAV92_13985.
- Cobinamide => Adenosyl cobinamide. ATP + Cobinamide <=> Triphosphate + Adenosyl cobinamide (R07268, EC 2.5.1.17). Catalysed by cob(I)alamin adenosyltransferase: EAV92_13985.

This pathway is Porphyrin metabolism - Cohnella candida.
KEGG pathway coh00860
Class: Metabolism > Metabolism of cofactors and vitamins

[Modules complete in this genome]
- Heme biosynthesis, bacteria, glutamyl-tRNA => coproporphyrin III => heme (M00926)
